Coenzyme M-coenzyme B heterodisulfide reduction in Methanothermobacter tenebrarum

Class: Cofactor metabolism. Proteins placed by automatic annotation (unreviewed entries).

Sub-pathway: coenzyme B and coenzyme M from coenzyme M-coenzyme B heterodisulfide
Step 1 of 1: H2:CoB-CoM heterodisulfide,ferredoxin reductase (EC 1.8.98.5). Genes: DPC56_07605 (A0A328PFD6)
  coenzyme B + coenzyme M + 2 reduced [2Fe-2S]-[ferredoxin] + 2 H(+) = coenzyme M-coenzyme B heterodisulfide + 2 H2 + 2 oxidized [2Fe-2S]-[ferredoxin] [RHEA:55748]

Not placed at a step:
Other members. Genes: hdrB (DPC56_00650, A0A328PB30), hdrC (DPC56_00645, A0A328PIX4)
